One subsystem of EMBL GEMs Vibrio proteolyticus NBRC 13287, a genome-scale metabolic model of Vibrio proteolyticus NBRC 13287: 7 reactions and 11 genes.
The model file names no subsystems; reactions are grouped by the subsystem or pathway that their identifiers have in BiGG, VMH, KEGG or MetaCyc, so a group may be only a fragment of its pathway.

reaction | equation | compartment | EC | gene rule | PMID
Isocitrate lyase | Isocitrate => Glyoxylate + Succinate | cytosol | 4.1.3.1 | WP_021705912.1 | -
Malate synthase | Acetyl-CoA + Glyoxylate + H2O => CoA + H+ + L-Malate | cytosol | 2.3.3.9 | WP_021705913.1 or WP_021706067.1 | -
Malic enzyme (NAD) | L-Malate + NAD+ => CO2 + NADH + Pyruvate | cytosol | 1.1.1.39 | WP_021703629.1 or WP_021704542.1 | -
Inorganic diphosphatase | H2O + Diphosphate => H+ + 2 Phosphate | cytosol | 3.6.1.1 | WP_021704437.1 or WP_021706577.1 or WP_021707119.1 or WP_021707359.1 | -
Inorganic triphosphatase | H2O + Inorganic triphosphate => H+ + Phosphate + Diphosphate | cytosol | 3.6.1.25 | WP_021706577.1 or WP_021707359.1 | -
Phosphoenolpyruvate carboxylase | CO2 + H2O + Phosphoenolpyruvate => H+ + Oxaloacetate + Phosphate | cytosol | 4.1.1.31 | WP_021704525.1 | -
Phosphoenolpyruvate carboxykinase | ATP + Oxaloacetate => ADP + CO2 + Phosphoenolpyruvate | cytosol | 4.1.1.49 | WP_021704671.1 | -

Subsystem: Anaplerotic Reactions